Isoprenoid biosynthesis in Dokdonia 4H-3-7-5

Genome GCF_000212355.1 (Bacteroidota); 7 of 18 orthologous groups present.

- GlpA, Glycerol-3-phosphate dehydrogenase (COG0578; EC 1.1.5.3): KRODI_RS02895 (WP_041295777.1, 1059 aa)
- GpsA, Glycerol-3-phosphate dehydrogenase (COG0240; EC 1.1.1.94): KRODI_RS06580 (WP_041295648.1, 333 aa)
- HMG1, Hydroxymethylglutaryl-CoA reductase (COG1257; EC 1.1.1.34): KRODI_RS03050 (WP_013750105.1, 437 aa)
- ERG12, Mevalonate kinase (COG1577; EC 2.7.1.36): KRODI_RS03055 (WP_013750106.1, 304 aa), KRODI_RS07255 (WP_013750942.1, 312 aa)
- MVD1, Mevalonate pyrophosphate decarboxylase (COG3407; EC 4.1.1.33): KRODI_RS07250 (WP_013750941.1, 360 aa)
- Idi, Isopentenyldiphosphate isomerase (COG1443; EC 5.3.3.2): KRODI_RS00540 (WP_013749608.1, 172 aa)
- IspA, Geranylgeranyl pyrophosphate synthase (COG0142; EC 2.5.1.10): KRODI_RS02430 (WP_013749982.1, 325 aa), KRODI_RS04060 (WP_013750301.1, 324 aa)
Not found in this genome: DAK1 (COG2376), GldA (COG0371), PksG (COG3425), ERG8 (COG3890), LldD (COG1304), Dxr (COG0743), IspD (COG1211), IspE (COG1947), IspF (COG0245), IspG (COG0821), IspH (COG0761)
